# RNA processing > RNA surveillance > exosome complex > EXO9 core complex > component RRP45

Organism: Cenchrus purpureus
Source: MapMan bin assignment (PLAZA 5.0)

Genes assigned to this bin (2):
- GWHGAORA059385
- GWHGAORA023948

Identifier: 16.4.1.1.5
Parent bin: RNA processing > RNA surveillance > exosome complex > EXO9 core complex
